# Peptidoglycan biosynthesis - Blautia wexlerae
KEGG pathway bwx00550
Organism: Blautia wexlerae (Prokaryotes > Bacteria > Clostridia > Blautia)
The steps and any description are KEGG's general ones. This genome's genes are matched to them by orthology.
Class: Metabolism > Glycan biosynthesis and metabolism

Reactions:
  UDP-N-acetyl-alpha-D-glucosamine => UDP-N-acetyl-3-(1-carboxyvinyl)-D-glucosamine. Phosphoenolpyruvate + UDP-N-acetyl-alpha-D-glucosamine <=> UDP-N-acetyl-3-(1-carboxyvinyl)-D-glucosamine + Orthophosphate (R00660, EC 2.5.1.7). Catalysed by UDP-N-acetylglucosamine 1-carboxyvinyltransferase: NQ550_00065, murA (NQ550_16940).
  UDP-N-acetyl-3-(1-carboxyvinyl)-D-glucosamine => UDP-N-acetylmuramate. UDP-N-acetylmuramate + NAD+ <=> UDP-N-acetyl-3-(1-carboxyvinyl)-D-glucosamine + NADH + H+ (R03191, EC 1.3.1.98). Catalysed by UDP-N-acetylmuramate dehydrogenase: murB (NQ550_15320).
  UDP-N-acetylmuramate => UDP-N-acetylmuramoyl-L-alanine. ATP + UDP-N-acetylmuramate + L-Alanine <=> ADP + Orthophosphate + UDP-N-acetylmuramoyl-L-alanine (R03193, EC 6.3.2.8). Catalysed by UDP-N-acetylmuramate--alanine ligase: murC (NQ550_01580).
  UDP-N-acetylmuramoyl-L-alanine => UDP-N-acetylmuramoyl-L-alanyl-D-glutamate. ATP + UDP-N-acetylmuramoyl-L-alanine + D-Glutamate <=> ADP + Orthophosphate + UDP-N-acetylmuramoyl-L-alanyl-D-glutamate (R02783, EC 6.3.2.9). Catalysed by UDP-N-acetylmuramoylalanine--D-glutamate ligase: murD (NQ550_16950).
  UDP-N-acetylmuramoyl-L-alanyl-gamma-D-glutamyl-L-lysine + D-Alanyl-D-alanine => UDPMurNAc(oyl-L-Ala-D-gamma-Glu-L-Lys-D-Ala-D-Ala). ATP + UDP-N-acetylmuramoyl-L-alanyl-gamma-D-glutamyl-L-lysine + D-Alanyl-D-alanine <=> ADP + Orthophosphate + UDPMurNAc(oyl-L-Ala-D-gamma-Glu-L-Lys-D-Ala-D-Ala) (R04573, EC 6.3.2.10). Catalysed by UDP-N-acetylmuramoyl-tripeptide--D-alanyl-D-alanine ligase: NQ550_18370.
  UDPMurNAc(oyl-L-Ala-D-gamma-Glu-L-Lys-D-Ala-D-Ala) + di-trans,poly-cis-Undecaprenyl phosphate => MurAc(oyl-L-Ala-D-gamma-Glu-L-Lys-D-Ala-D-Ala)-diphospho-undecaprenol. UDPMurNAc(oyl-L-Ala-D-gamma-Glu-L-Lys-D-Ala-D-Ala) + di-trans,poly-cis-Undecaprenyl phosphate <=> UMP + MurAc(oyl-L-Ala-D-gamma-Glu-L-Lys-D-Ala-D-Ala)-diphospho-undecaprenol (R05629, EC 2.7.8.13). Catalysed by phospho-N-acetylmuramoyl-pentapeptide-transferase: mraY (NQ550_16955).
  MurAc(oyl-L-Ala-D-gamma-Glu-L-Lys-D-Ala-D-Ala)-diphospho-undecaprenol => Undecaprenyl-diphospho-N-acetylmuramoyl-(N-acetylglucosamine)-L-alanyl-gamma-D-glutamyl-L-lysyl-D-alanyl-D-alanine. MurAc(oyl-L-Ala-D-gamma-Glu-L-Lys-D-Ala-D-Ala)-diphospho-undecaprenol + UDP-N-acetyl-alpha-D-glucosamine <=> Undecaprenyl-diphospho-N-acetylmuramoyl-(N-acetylglucosamine)-L-alanyl-gamma-D-glutamyl-L-lysyl-D-alanyl-D-alanine + UDP (R05662, EC 2.4.1.227). Catalysed by UDP-N-acetylglucosamine--N-acetylmuramyl-(pentapeptide) pyrophosphoryl-undecaprenol N-acetylglucosamine transferase: NQ550_01500.
  Undecaprenyl-diphospho-N-acetylmuramoyl-(N-acetylglucosamine)-L-alanyl-gamma-D-glutamyl-L-lysyl-D-alanyl-D-alanine => Undecaprenyl-diphospho-N-acetylmuramoyl-(N-acetylglucosamine)-L-alanyl-D-isoglutaminyl-L-lysyl-D-alanyl-D-alanine. ATP + Undecaprenyl-diphospho-N-acetylmuramoyl-(N-acetylglucosamine)-L-alanyl-gamma-D-glutamyl-L-lysyl-D-alanyl-D-alanine + Ammonia <=> ADP + Orthophosphate + Undecaprenyl-diphospho-N-acetylmuramoyl-(N-acetylglucosamine)-L-alanyl-D-isoglutaminyl-L-lysyl-D-alanyl-D-alanine (R05030, EC 6.3.5.13). Catalysed by lipid II isoglutaminyl synthase (glutamine-hydrolysing): NQ550_15130; lipid II isoglutaminyl synthase (glutamine-hydrolysing): NQ550_15135.
  UDP-N-acetylmuramoyl-L-alanyl-D-glutamate => UDP-N-acetylmuramoyl-L-alanyl-gamma-D-glutamyl-meso-2,6-diaminopimelate. ATP + UDP-N-acetylmuramoyl-L-alanyl-D-glutamate + meso-2,6-Diaminoheptanedioate <=> ADP + Orthophosphate + UDP-N-acetylmuramoyl-L-alanyl-gamma-D-glutamyl-meso-2,6-diaminopimelate (R02788, EC 6.3.2.13). Catalysed by UDP-N-acetylmuramoyl-L-alanyl-D-glutamate--2,6-diaminopimelate ligase: NQ550_17105.
  UDP-N-acetylmuramoyl-L-alanyl-gamma-D-glutamyl-meso-2,6-diaminopimelate + D-Alanyl-D-alanine => UDP-N-acetylmuramoyl-L-alanyl-D-glutamyl-6-carboxy-L-lysyl-D-alanyl-D-alanine. ATP + UDP-N-acetylmuramoyl-L-alanyl-gamma-D-glutamyl-meso-2,6-diaminopimelate + D-Alanyl-D-alanine <=> ADP + Orthophosphate + UDP-N-acetylmuramoyl-L-alanyl-D-glutamyl-6-carboxy-L-lysyl-D-alanyl-D-alanine (R04617, EC 6.3.2.10). Catalysed by UDP-N-acetylmuramoyl-tripeptide--D-alanyl-D-alanine ligase: NQ550_18370.
  UDP-N-acetylmuramoyl-L-alanyl-D-glutamyl-6-carboxy-L-lysyl-D-alanyl-D-alanine + di-trans,poly-cis-Undecaprenyl phosphate => Undecaprenyl-diphospho-N-acetylmuramoyl-L-alanyl-D-glutamyl-meso-2,6-diaminopimeloyl-D-alanyl-D-alanine. UDP-N-acetylmuramoyl-L-alanyl-D-glutamyl-6-carboxy-L-lysyl-D-alanyl-D-alanine + di-trans,poly-cis-Undecaprenyl phosphate <=> UMP + Undecaprenyl-diphospho-N-acetylmuramoyl-L-alanyl-D-glutamyl-meso-2,6-diaminopimeloyl-D-alanyl-D-alanine (R05630, EC 2.7.8.13). Catalysed by phospho-N-acetylmuramoyl-pentapeptide-transferase: mraY.
  Undecaprenyl-diphospho-N-acetylmuramoyl-L-alanyl-D-glutamyl-meso-2,6-diaminopimeloyl-D-alanyl-D-alanine => Undecaprenyl-diphospho-N-acetylmuramoyl-(N-acetylglucosamine)-L-alanyl-D-glutamyl-meso-2,6-diaminopimeloyl-D-alanyl-D-alanine. Undecaprenyl-diphospho-N-acetylmuramoyl-L-alanyl-D-glutamyl-meso-2,6-diaminopimeloyl-D-alanyl-D-alanine + UDP-N-acetyl-alpha-D-glucosamine <=> Undecaprenyl-diphospho-N-acetylmuramoyl-(N-acetylglucosamine)-L-alanyl-D-glutamyl-meso-2,6-diaminopimeloyl-D-alanyl-D-alanine + UDP (R05032, EC 2.4.1.227). Catalysed by UDP-N-acetylglucosamine--N-acetylmuramyl-(pentapeptide) pyrophosphoryl-undecaprenol N-acetylglucosamine transferase: NQ550_01500.
  UDP-N-acetyl-3-(1-carboxyvinyl)-D-glucosamine => UDP-N-acetylmuramate. UDP-N-acetylmuramate + NADP+ <=> UDP-N-acetyl-3-(1-carboxyvinyl)-D-glucosamine + NADPH + H+ (R03192, EC 1.3.1.98). Catalysed by UDP-N-acetylmuramate dehydrogenase: murB.
  D-Alanine <=> D-Alanyl-D-alanine. ATP + 2 D-Alanine <=> ADP + Orthophosphate + D-Alanyl-D-alanine (R01150, EC 6.3.2.4). Catalysed by D-alanine-D-alanine ligase: NQ550_18375.
  trans,trans-Farnesyl diphosphate => di-trans,poly-cis-Undecaprenyl diphosphate. trans,trans-Farnesyl diphosphate + 8 Isopentenyl diphosphate <=> di-trans,poly-cis-Undecaprenyl diphosphate + 8 Diphosphate (R06447, EC 2.5.1.31). Catalysed by undecaprenyl diphosphate synthase: NQ550_06265.
  di-trans,poly-cis-Undecaprenyl diphosphate => di-trans,poly-cis-Undecaprenyl phosphate. di-trans,poly-cis-Undecaprenyl diphosphate + H2O <=> di-trans,poly-cis-Undecaprenyl phosphate + Orthophosphate (R05627, EC 3.6.1.27). Catalysed by undecaprenyl-diphosphatase: NQ550_02870.

Other genes on the map:
  NQ550_03530: PBP1A family penicillin-binding protein [K05366; EC 2.4.99.28, 3.4.16.4]
  NQ550_09030: FtsW/RodA/SpoVE family cell cycle protein [K03588; EC 2.4.99.28]
  NQ550_14385: putative lipid II flippase FtsW [K03588; EC 2.4.99.28]
  NQ550_16945: FtsW/RodA/SpoVE family cell cycle protein [K03588; EC 2.4.99.28]
  NQ550_10560: rod shape-determining protein RodA [K05837; EC 2.4.99.28]
  NQ550_16960: penicillin-binding transpeptidase domain-containing protein [K08384]
  (sporulation-specific: penicillin-binding protein)
  NQ550_09035: penicillin-binding transpeptidase domain-containing protein [K05364]
  NQ550_00520: D-alanyl-D-alanine carboxypeptidase [K07258; EC 3.4.16.4]
  NQ550_07860: D-alanyl-D-alanine carboxypeptidase [K07258; EC 3.4.16.4]
  NQ550_13010: peptidase S11 [K07258; EC 3.4.16.4]
  NQ550_21090: serine hydrolase [K07258; EC 3.4.16.4]
